Organism: Blastococcus tunisiensis. Proteins placed by automatic annotation (unreviewed entries).

Sub-pathway: CoA from (R)-pantothenate
Step 1 of 5: pantothenate kinase (EC 2.7.1.33). Genes: coaX (SAMN05216574_102195, A0A1I1XWP1), coaA (SAMN05216574_114105, A0A1I2IZ42)
  (R)-pantothenate + ATP = (R)-4'-phosphopantothenate + ADP + H(+) [RHEA:16373]
Step 3 of 5: phosphopantothenoylcysteine decarboxylase (EC 4.1.1.36); phosphopantothenate--cysteine ligase (CTP) (EC 6.3.2.5). Genes: coaBC (SAMN05216574_11184, A0A1I2HMC3)
  N-[(R)-4-phosphopantothenoyl]-L-cysteine + H(+) = (R)-4'-phosphopantetheine + CO2 [RHEA:16793]
  (R)-4'-phosphopantothenate + L-cysteine + CTP = N-[(R)-4-phosphopantothenoyl]-L-cysteine + CMP + diphosphate + H(+) [RHEA:19397]
Step 4 of 5: pantetheine-phosphate adenylyltransferase (EC 2.7.7.3). Genes: coaD (SAMN05216574_105215, A0A1I2CXH0)
  (R)-4'-phosphopantetheine + ATP + H(+) = 3'-dephospho-CoA + diphosphate [RHEA:19801]
Step 5 of 5: dephospho-CoA kinase (EC 2.7.1.24). Genes: coaE (SAMN05216574_11113, A0A1I2HF18)
  3'-dephospho-CoA + ATP = ADP + CoA + H(+) [RHEA:18245]

Pathway: coenzyme A biosynthesis (cofactor biosynthesis) in Blastococcus tunisiensis.
